One subsystem of 1858794.9 (emmamglass/ProbioticsAndWomensHealth), a genome-scale metabolic model of Mycobacterium talmoniae: 6 reactions and 23 genes.
The model file names no subsystems; reactions are grouped by the subsystem or pathway that their identifiers have in BiGG, VMH, KEGG or MetaCyc, so a group may be only a fragment of its pathway.
Gene identifiers with a prefix, such as mvq:MYVA_1407, appear to be sequence matches in KEGG and can belong to other species.

- 2,5-Dioxopentanoate + H2O + NADP ⇌ NADPH + 2-Oxoglutarate + 2 H+ in the cytosol. 2,5-dioxopentanoate:NADP+ 5-oxidoreductase (EC 1.2.1.26, 1.2.1.3), encoded by mvq:MYVA_1407 or mmc:Mmcs_2008 or mpa:MAP_0602 or mjd:JDM601_3478 or mfj:MFLOJ_55470 or mjd:JDM601_1113 or mjd:JDM601_0095 or mmal:CKJ54_07260 or mxe:MYXE_46410 or mhad:B586_17705 or bxe:Bxe_A0172 or rhod:AOT96_30700 or mit:OCO_33880 or mjd:JDM601_3365.
- 2-keto-3-deoxygluconate + NAD ⇌ 2,5-Diketo-3-deoxy-D-gluconate + NADH + H+ in the cytosol. 2-Dehydro-3-deoxy-D-gluconate:NAD+ 5-oxidoreductase (EC 1.1.1.125, 1.1.1.127), encoded by myv:G155_23305 or phq:D1820_15550 or now:GBF35_26585 or osg:BST96_14610.
- UTP + Glucose-1-phosphate ⇌ PPi + UDP-glucose in the cytosol. GALU (EC 2.7.7.9), encoded by mmin:MMIN_25740 or dao:Desac_2149.
- 2-Dehydro-3-deoxy-D-xylonate ⇌ Pyruvate + Glycolaldehyde in the cytosol. 2-Dehydro-3-Deoxy-D-Pentonate Glycolaldehyde-Lyase (Pyruvate-Forming) (EC 4.1.2.28), encoded by skl:C7J89_02195.
- Xylitol + NAD ⇌ NADH + H+ + D-Lyxulose in the cytosol. 2,3-cis-polyol(DPN) dehydrogenase (C3-5) (EC 1.1.1.9), encoded by mfj:MFLOJ_31770.
- D-Lyxulose + ATP ⇌ D-Xylulose5-phosphate + ADP + H+ in the cytosol. Xylulokinase (EC 2.7.1.17), encoded by mnv:MNVI_25790.

Genes: mvq:MYVA_1407, mmc:Mmcs_2008, mpa:MAP_0602, mjd:JDM601_3478, mfj:MFLOJ_55470, mjd:JDM601_1113, mjd:JDM601_0095, mmal:CKJ54_07260, mxe:MYXE_46410, mhad:B586_17705, bxe:Bxe_A0172, rhod:AOT96_30700, mit:OCO_33880, mjd:JDM601_3365, mnv:MNVI_25790, myv:G155_23305, phq:D1820_15550, now:GBF35_26585, osg:BST96_14610, mmin:MMIN_25740, dao:Desac_2149, skl:C7J89_02195, mfj:MFLOJ_31770

Subsystem: Pentose and glucuronate interconversions